Alanine and Aspartate Metabolism in Corynebacterium simulans PES1
Subsystem of EMBL GEMs Corynebacterium simulans PES1, a genome-scale metabolic model of Corynebacterium simulans PES1. It holds 6 reactions and 7 genes.
The model file names no subsystems; reactions are grouped by the subsystem or pathway that their identifiers have in BiGG, VMH, KEGG or MetaCyc, so a group may be only a fragment of its pathway.

- L-Alanine ⇌ D-Alanine in the cytosol. Alanine racemase (EC 5.1.1.1), encoded by WP_062035830.1.
- 2-Oxoglutarate + L-Alanine ⇌ L-Glutamate + Pyruvate in the cytosol. L-alanine transaminase (EC 2.6.1.2), encoded by WP_062035463.1.
- 2-Oxoglutarate + L-Aspartate ⇌ L-Glutamate + Oxaloacetate in the cytosol. Aspartate transaminase (EC 2.6.1.1), encoded by WP_062035463.1 or WP_062035788.1 or WP_062036921.1.
- L-Asparagine + H2O → L-Aspartate + Ammonium in the cytosol. L-asparaginase (EC 3.5.1.38), encoded by WP_062038257.1.
- L-Aspartate + ATP + L-Glutamine + H2O → AMP + L-Asparagine + L-Glutamate + H+ + Diphosphate in the cytosol. Asparagine synthase (glutamine-hydrolysing) (EC 6.3.5.4), encoded by WP_062038171.1.
- L-Aspartate → Fumarate + Ammonium in the cytosol. L-aspartase (EC 4.3.1.1), encoded by aspA [WP_061922458_1].

Genes: WP_062035830.1, WP_062035463.1, WP_062038257.1, WP_062038171.1, aspA, WP_062035788.1, WP_062036921.1